PPAR signaling pathway - Anser cygnoides (swan goose)
KEGG pathway acyg03320
Organism: Anser cygnoides (swan goose) (Eukaryotes > Animals > Birds > Anseriformes)
Derived from the reference map by orthology, which does not show that the pathway is active here.
Class: Organismal Systems > Endocrine system

Interactions and regulation (reference wiring, genes placed by orthology)
* Leukotriene B4/8(S)-HETE activates PPARA by phosphorylation.
* 9-cis-Retinoic acid activates RXRA/RXRB/RXRG by phosphorylation.
* The complex of PPARA + RXRA/RXRB/RXRG induces expression of HMGCS1/HMGCS2, APOA1, APOA2, PLTP, ME1/ME3, SCD, FADS2, CYP7A1, CYP8B1, NR1H3, DBI, FABP1, SLC27A4/SLC27A1, LPL, ACSL5 group (ACSL5, ACSL6, ACSL1, ACSL3, ACSL4, ACSBG1, ACSBG2), EHHADH, ACAA1, SCP2, ACOX1/ACOX3/ACOX2, CPT1B/106044877 [CPT1A], CPT2, ACADM and ANGPTL4.
* The complex of PPARD + RXRA/RXRB/RXRG induces expression of FABP3, CPT1B/106044877 [CPT1A], ACADL, LPL, ACOX1/ACOX3/ACOX2, ANGPTL4, ILK, PDPK1 and UBB/UBC.
* 9(S)-HODE/13(S)-HODE activates PPARG by phosphorylation.
* The complex of PPARG + RXRA/RXRB/RXRG induces expression of SCD, NR1H3, CYP27A1, SLC27A4/SLC27A1, CD36, LPL, ACSL5 group, CPT1B/106044877 [CPT1A], ANGPTL4, PLIN1/PLIN2, 106030656 [FABP4], ADIPOQ, SORBS1, 106034204 [MMP1], PCK1/PCK2/136788786 [pckA], 125181785 [AQP7] and GK.

Genes
* ME1 (106035378): NADP-dependent malic enzyme [K00029; EC 1.1.1.40]
* ME3 (106048043): NADP-dependent malic enzyme, mitochondrial isoform X2 [K00029; EC 1.1.1.40]
* ACOX1 (106034764): peroxisomal acyl-coenzyme A oxidase 1 isoform X3 [K00232; EC 1.3.3.6]
* ACOX3 (106034787): peroxisomal acyl-coenzyme A oxidase 3 isoform X1 [K00232; EC 1.3.3.6]
* ACADM (106049147): medium-chain specific acyl-CoA dehydrogenase, mitochondrial [K00249; EC 1.3.8.7]
* ACADL (106034509): long-chain specific acyl-CoA dehydrogenase, mitochondrial [K00255; EC 1.3.8.8]
* CYP27A1 (106039314): sterol 26-hydroxylase, mitochondrial [K00488; EC 1.14.15.15]
* CYP7A1 (106039033): cytochrome P450 7A1 [K00489; EC 1.14.14.23]
* SCD (106049365): stearoyl-CoA desaturase [K00507; EC 1.14.19.1]
* GK (106043304): glycerol kinase isoform X1 [K00864; EC 2.7.1.30]
* LPL (106040417): lipoprotein lipase isoform X1 [K01059; EC 3.1.1.34]
* 106034204: interstitial collagenase-like [K01388; EC 3.4.24.7]
* PCK1 (106041991): phosphoenolpyruvate carboxykinase, cytosolic [GTP] [K01596; EC 4.1.1.32]
* PCK2 (125181711): phosphoenolpyruvate carboxykinase [GTP], mitochondrial isoform X1 [K01596; EC 4.1.1.32]
* 136788786: phosphoenolpyruvate carboxykinase [GTP], mitochondrial-like isoform X1 [K01596; EC 4.1.1.32]
* HMGCS1 (106036330): hydroxymethylglutaryl-CoA synthase, cytoplasmic isoform X1 [K01641; EC 2.3.3.10]
* HMGCS2 (106041545): hydroxymethylglutaryl-CoA synthase, mitochondrial [K01641; EC 2.3.3.10]
* ACSL5 (106031888): long-chain-fatty-acid--CoA ligase 5 [K01897; EC 6.2.1.3]
* ACSL6 (106032757): long-chain-fatty-acid--CoA ligase 6 [K01897; EC 6.2.1.3]
* ACSL1 (106035209): long-chain-fatty-acid--CoA ligase 1 [K01897; EC 6.2.1.3]
* ACSL3 (106036242): fatty acid CoA ligase Acsl3 [K01897; EC 6.2.1.3]
* ACSL4 (106038526): long-chain-fatty-acid--CoA ligase 4 isoform X1 [K01897; EC 6.2.1.3]
* PPARD (106046170): peroxisome proliferator-activated receptor delta [K04504]
* SORBS1 (106029990): LOW QUALITY PROTEIN: sorbin and SH3 domain-containing protein 1 [K06086]
* CD36 (106035563): platelet glycoprotein 4 [K06259]
* ILK (106049775): integrin-linked protein kinase [K06272; EC 2.7.11.1]
* PDPK1 (106046039): 3-phosphoinositide-dependent protein kinase 1 isoform X2 [K06276; EC 2.7.11.1]
* PPARA (106038262): peroxisome proliferator-activated receptor alpha [K07294]
* ADIPOQ (106040284): adiponectin [K07296]
* CYP8B1 (106036789): 7-alpha-hydroxycholest-4-en-3-one 12-alpha-hydroxylase [K07431; EC 1.14.14.139]
* ACAA1 (106036840): 3-ketoacyl-CoA thiolase, peroxisomal isoform X1 [K07513; EC 2.3.1.16]
* EHHADH (106039208): peroxisomal bifunctional enzyme isoform X1 [K07514; EC 4.2.1.17, 1.1.1.35, 5.3.3.8]
* RXRA (106044107): retinoid X receptor alpha [K08524]
* RXRB (136788354): retinoid X receptor beta [K08525]
* RXRG (106041601): retinoid X receptor gamma [K08526]
* PPARG (106040065): peroxisome proliferator-activated receptor gamma [K08530]
* NR1H3 (106043679): liver X receptor alpha [K08536]
* SLC27A4 (106047270): solute carrier family 27 (fatty acid transporter), member 1/4 [K08745; EC 6.2.1.-]
* SLC27A1 (106049474): solute carrier family 27 (fatty acid transporter), member 1/4 [K08745; EC 6.2.1.-]
* 106049619: long-chain fatty acid transport protein 2-like [K08746; EC 6.2.1.-, 6.2.1.3]
* 136789322: long-chain fatty acid transport protein 2-like [K08746; EC 6.2.1.-, 6.2.1.3]
* 106045260: long-chain fatty acid transport protein 6-like [K08749]
* FABP1 (106033556): fatty acid-binding protein 1, liver [K08750]
* FABP2 (106038655): fatty acid-binding protein 2, intestinal [K08751]
* FABP3 (106045129): fatty acid-binding protein 3, muscle and heart [K08752]
* 106030656: fatty acid-binding protein 4, adipocyte [K08753]
* 106030566: fatty acid-binding protein 5, epidermal [K08754]
* FABP6 (106034382): fatty acid-binding protein 6, ileal (gastrotropin) [K08755]
* FABP7 (106032406): fatty acid-binding protein 7, brain [K08756]
* APOA1 (106039769): apolipoprotein A-I [K08757]
* APOA2 (125181244): apolipoprotein A-II [K08758]
* PLTP (106047141): phospholipid transfer protein [K08761]
* DBI (106039302): acyl-CoA-binding protein [K08762]
* SCP2 (106032940): sterol carrier protein 2 [K08764; EC 2.3.1.176]
* 106044877: carnitine O-palmitoyltransferase 1, liver isoform isoform X1 [K08765; EC 2.3.1.21]
* CPT2 (106033001): carnitine O-palmitoyltransferase 2, mitochondrial [K08766; EC 2.3.1.21]
* ANGPTL4 (106045711): angiopoietin-like 4 [K08767]
* PLIN1 (106036428): perilipin-1 [K08768]
* UBB (106031182): ubiquitin B/C [K08770]
* UBC (106045781): ubiquitin [K08770]
* 125181785: aquaporin-7 [K08771]
* ACOX2 (106035476): peroxisomal acyl-coenzyme A oxidase 2 isoform X1 [K10214; EC 1.17.99.3]
* FADS2 (106033870): acyl-CoA 6-desaturase [K10226; EC 1.14.19.3]
* ACSBG1 (106033765): long-chain-fatty-acid--CoA ligase ACSBG1 isoform X1 [K15013; EC 6.2.1.3]
* ACSBG2 (106048420): long-chain-fatty-acid--CoA ligase ACSBG2 isoform X1 [K15013; EC 6.2.1.3]
* PLIN2 (106048358): perilipin-2 [K17284]
* CPT1B (106048146): carnitine O-palmitoyltransferase 1, muscle isoform isoform X1 [K19523; EC 2.3.1.21]
